Pathway: Citrate cycle (TCA cycle) - Mycobacterium gallinarum
KEGG pathway mgau00020
Organism: Mycobacterium gallinarum (Prokaryotes > Bacteria > Actinomycetota > Mycobacterium)
Derived from the reference map by orthology, which does not show that the pathway is active here.
Class: Metabolism > Carbohydrate metabolism

The citrate cycle (TCA cycle, Krebs cycle) is an important aerobic pathway for the final steps of the oxidation of carbohydrates and fatty acids. The cycle starts with acetyl-CoA, the activated form of acetate, derived from glycolysis and pyruvate oxidation for carbohydrates and from beta oxidation of fatty acids. The two-carbon acetyl group in acetyl-CoA is transferred to the four-carbon compound of oxaloacetate to form the six-carbon compound of citrate. In a series of reactions two carbons in citrate are oxidized to CO2 and the reaction pathway supplies NADH for use in the oxidative phosphorylation and other metabolic processes. The pathway also supplies important precursor metabolites including 2-oxoglutarate. At the end of the cycle the remaining four-carbon part is transformed back to oxaloacetate. According to the genome sequence data, many organisms seem to lack genes for the full cycle, but contain genes for specific segments.

Citrate cycle (TCA cycle, Krebs cycle) (module M00009, complete in this genome)
Step 1: Acetyl-CoA + Oxaloacetate <=> Citrate. Citrate + CoA <=> Acetyl-CoA + H2O + Oxaloacetate (R00351, EC 2.3.3.1). Catalysed by citrate synthase: gltA (MGALJ_35450), citA (MGALJ_35480).
Step 2: Citrate <=> Isocitrate. Citrate <=> cis-Aconitate + H2O (R01325, EC 4.2.1.3). Catalysed by aconitate hydratase: acnA (MGALJ_12480). Then: Isocitrate <=> cis-Aconitate + H2O (R01900, EC 4.2.1.3). Catalysed by aconitate hydratase: acnA. Alternatively: Citrate <=> Isocitrate (R01324, EC 4.2.1.3). Catalysed by aconitate hydratase: acnA.
Step 3: Isocitrate => 2-Oxoglutarate. Isocitrate + NADP+ <=> Oxalosuccinate + NADPH + H+ (R01899, EC 1.1.1.42). Catalysed by isocitrate dehydrogenase: MGALJ_56760. Then: Oxalosuccinate <=> 2-Oxoglutarate + CO2 (R00268, EC 1.1.1.42). Catalysed by isocitrate dehydrogenase: MGALJ_56760. Alternatively: Isocitrate + NADP+ <=> 2-Oxoglutarate + CO2 + NADPH + H+ (R00267, EC 1.1.1.42). Catalysed by isocitrate dehydrogenase: MGALJ_56760.
Step 4: 2-Oxoglutarate + Enzyme N6-(lipoyl)lysine => [Dihydrolipoyllysine-residue succinyltransferase] S-succinyldihydrolipoyllysine. 2-Oxoglutarate + Thiamin diphosphate <=> 3-Carboxy-1-hydroxypropyl-ThPP + CO2 (R00621, EC 1.2.4.2). Catalysed by multifunctional 2-oxoglutarate metabolism enzyme: kgd (MGALJ_28270). Then: 3-Carboxy-1-hydroxypropyl-ThPP + Enzyme N6-(lipoyl)lysine <=> [Dihydrolipoyllysine-residue succinyltransferase] S-succinyldihydrolipoyllysine + Thiamin diphosphate (R03316, EC 1.2.4.2). Catalysed by multifunctional 2-oxoglutarate metabolism enzyme: kgd. Alternatively: 2-Oxoglutarate + Enzyme N6-(lipoyl)lysine <=> [Dihydrolipoyllysine-residue succinyltransferase] S-succinyldihydrolipoyllysine + CO2 (R01700, EC 1.2.4.2). Catalysed by multifunctional 2-oxoglutarate metabolism enzyme: kgd.
Step 5: [Dihydrolipoyllysine-residue succinyltransferase] S-succinyldihydrolipoyllysine <=> Succinyl-CoA + Enzyme N6-(dihydrolipoyl)lysine. Succinyl-CoA + Enzyme N6-(dihydrolipoyl)lysine <=> CoA + [Dihydrolipoyllysine-residue succinyltransferase] S-succinyldihydrolipoyllysine (R02570, EC 2.3.1.61). Catalysed by multifunctional 2-oxoglutarate metabolism enzyme: kgd.
Step 6: Enzyme N6-(dihydrolipoyl)lysine <=> Enzyme N6-(lipoyl)lysine. Enzyme N6-(dihydrolipoyl)lysine + NAD+ <=> Enzyme N6-(lipoyl)lysine + NADH + H+ (R07618, EC 1.8.1.4). Catalysed by dihydrolipoyl dehydrogenase: lpdA (MGALJ_50470).
* Alternative to steps 4-5: 2-Oxoglutarate <=> Succinyl-CoA. 2 Reduced ferredoxin + Succinyl-CoA + CO2 + 2 H+ <=> 2 Oxidized ferredoxin + 2-Oxoglutarate + CoA (R01197, EC 1.2.7.11, 1.2.7.3). Catalysed by 2-oxoglutarate/2-oxoacid ferredoxin oxidoreductase subunit alpha: MGALJ_23470; 2-oxoglutarate/2-oxoacid ferredoxin oxidoreductase subunit beta: orB (MGALJ_23460).
Step 7: Succinyl-CoA <=> Succinate. ATP + Succinate + CoA <=> ADP + Orthophosphate + Succinyl-CoA (R00405, EC 6.2.1.5). Catalysed by succinyl-CoA synthetase alpha subunit: MGALJ_34060; succinyl-CoA synthetase beta subunit: sucC (MGALJ_34070).
Step 8: Succinate <=> Fumarate. Quinone + Succinate <=> Hydroquinone + Fumarate (R02164, EC 1.3.5.1). Catalysed by succinate dehydrogenase flavoprotein subunit: frdA (MGALJ_00060), sdhA_1 (MGALJ_47470), sdhA_2 (MGALJ_57000); succinate dehydrogenase iron-sulfur subunit: MGALJ_47460, sdhB (MGALJ_56990); succinate dehydrogenase cytochrome b subunit: sdhC (MGALJ_57020); succinate dehydrogenase membrane anchor subunit: MGALJ_57010.
Step 9: Fumarate <=> (S)-Malate. (S)-Malate <=> Fumarate + H2O (R01082, EC 4.2.1.2). Catalysed by fumarate hydratase, class II: fumC (MGALJ_31340).
Step 10: (S)-Malate <=> Oxaloacetate. (S)-Malate + NAD+ <=> Oxaloacetate + NADH + H+ (R00342, EC 1.1.1.37). Catalysed by malate dehydrogenase: mdh (MGALJ_28320).

Pyruvate oxidation, pyruvate => acetyl-CoA (module M00307, complete in this genome)
Step 1: Pyruvate + Thiamin diphosphate => 2-(alpha-Hydroxyethyl)thiamine diphosphate. Pyruvate + Thiamin diphosphate <=> 2-(alpha-Hydroxyethyl)thiamine diphosphate + CO2 (R00014, EC 1.2.4.1). Catalysed by pyruvate dehydrogenase E1 component subunit alpha: pdhA (MGALJ_01460); pyruvate dehydrogenase E1 component subunit beta: acoB (MGALJ_01450); pyruvate dehydrogenase E1 component: aceE (MGALJ_21270).
Step 2: 2-(alpha-Hydroxyethyl)thiamine diphosphate + Enzyme N6-(lipoyl)lysine <=> [Dihydrolipoyllysine-residue acetyltransferase] S-acetyldihydrolipoyllysine + Thiamin diphosphate (R03270, EC 1.2.4.1). Catalysed by pyruvate dehydrogenase E1 component subunit alpha: pdhA; pyruvate dehydrogenase E1 component subunit beta: acoB; pyruvate dehydrogenase E1 component: aceE.
Step 3: [Dihydrolipoyllysine-residue acetyltransferase] S-acetyldihydrolipoyllysine <=> Acetyl-CoA + Enzyme N6-(dihydrolipoyl)lysine. Acetyl-CoA + Enzyme N6-(dihydrolipoyl)lysine <=> CoA + [Dihydrolipoyllysine-residue acetyltransferase] S-acetyldihydrolipoyllysine (R02569, EC 2.3.1.12). Catalysed by pyruvate dehydrogenase E2 component (dihydrolipoyllysine-residue acetyltransferase): MGALJ_01440, MGALJ_20810.
* Alternative to steps 1-3: Pyruvate => Acetyl-CoA. Pyruvate + CoA + NAD+ <=> Acetyl-CoA + CO2 + NADH + H+ (R00209, EC 1.2.1.104). Catalysed by pyruvate dehydrogenase E1 component subunit alpha: pdhA; pyruvate dehydrogenase E1 component subunit beta: acoB; pyruvate dehydrogenase E1 component: aceE; dihydrolipoyl dehydrogenase: lpdA; pyruvate dehydrogenase E2 component (dihydrolipoyllysine-residue acetyltransferase): MGALJ_01440, MGALJ_20810. Alternatively: 2 Reduced ferredoxin + Acetyl-CoA + CO2 + 2 H+ <=> 2 Oxidized ferredoxin + Pyruvate + CoA (R01196, EC 1.2.7.11). Catalysed by 2-oxoglutarate/2-oxoacid ferredoxin oxidoreductase subunit alpha: MGALJ_23470; 2-oxoglutarate/2-oxoacid ferredoxin oxidoreductase subunit beta: orB.
Step 4: Enzyme N6-(dihydrolipoyl)lysine <=> Enzyme N6-(lipoyl)lysine. Reaction R07618 (lpdA), as in step 6 of module M00009.

Further reactions
* Oxaloacetate => Phosphoenolpyruvate. GTP + Oxaloacetate <=> GDP + Phosphoenolpyruvate + CO2 (R00431, EC 4.1.1.32). Catalysed by phosphoenolpyruvate carboxykinase (GTP): pckG (MGALJ_47030).
* Oxaloacetate => Phosphoenolpyruvate. ITP + Oxaloacetate <=> IDP + Phosphoenolpyruvate + CO2 (R00726, EC 4.1.1.32). Catalysed by phosphoenolpyruvate carboxykinase (GTP): pckG.
* Pyruvate => Oxaloacetate. ATP + Pyruvate + HCO3- <=> ADP + Orthophosphate + Oxaloacetate (R00344, EC 6.4.1.1). Catalysed by pyruvate carboxylase: pyc (MGALJ_06020).

Compounds on the reference map, across all species
Pyruvate; Acetyl-CoA; 2-Oxoglutarate; Oxaloacetate; Succinate; Thiamin diphosphate; Phosphoenolpyruvate; Succinyl-CoA; Fumarate; (S)-Malate; Citrate; Isocitrate; cis-Aconitate; 2-(alpha-Hydroxyethyl)thiamine diphosphate; Oxalosuccinate; 3-Carboxy-1-hydroxypropyl-ThPP; Enzyme N6-(lipoyl)lysine; Enzyme N6-(dihydrolipoyl)lysine; [Dihydrolipoyllysine-residue succinyltransferase] S-succinyldihydrolipoyllysine; [Dihydrolipoyllysine-residue acetyltransferase] S-acetyldihydrolipoyllysine

Modules complete in this genome
* Citrate cycle, first carbon oxidation, oxaloacetate => 2-oxoglutarate (M00010)
* Citrate cycle, second carbon oxidation, 2-oxoglutarate => oxaloacetate (M00011)
* Gluconeogenesis, oxaloacetate => fructose-6P (M00003)
* Citrate cycle (TCA cycle, Krebs cycle) (M00009)
* Pyruvate oxidation, pyruvate => acetyl-CoA (M00307)

Related pathways
* Glycolysis / Gluconeogenesis; Ascorbate and aldarate metabolism; Fatty acid biosynthesis; Fatty acid degradation; Oxidative phosphorylation; Arginine biosynthesis; Alanine, aspartate and glutamate metabolism; Valine, leucine and isoleucine degradation; Tyrosine metabolism; D-Amino acid metabolism; Glyoxylate and dicarboxylate metabolism
